Pathway: Biotin metabolism - Methanosphaerula palustris
KEGG pathway mpl00780
Organism: Methanosphaerula palustris (Prokaryotes > Archaea > Methanobacteriota > Methanosphaerula)
The steps and any description are KEGG's general ones. This genome's genes are matched to them by orthology.
Class: Metabolism > Metabolism of cofactors and vitamins

Reactions
* Biotin => Biotinyl-5'-AMP. ATP + Biotin <=> Diphosphate + Biotinyl-5'-AMP (R01074, EC 6.3.4.15). Catalysed by BirA family transcriptional regulator, biotin operon repressor / biotin---[acetyl-CoA-carboxylase] ligase: Mpal_1015.
* Biotinyl-5'-AMP => Holo-[carboxylase]. Biotinyl-5'-AMP + Apo-[carboxylase] <=> AMP + Holo-[carboxylase] (R05145, EC 6.3.4.15). Catalysed by BirA family transcriptional regulator, biotin operon repressor / biotin---[acetyl-CoA-carboxylase] ligase: Mpal_1015.
